Lipid metabolism > fatty acid biosynthesis > acetyl-CoA carboxylation > monomeric acetyl-CoA carboxylase
Magnolia biondii, MapMan bin assignment (PLAZA 5.0)

Identifier: 5.1.3.1
Parent bin: Lipid metabolism > fatty acid biosynthesis > acetyl-CoA carboxylation

Genes assigned to this bin (1):
- MBI02_g30884_MAGBIO
